Organism: Platysteira castanea. Proteins placed by automatic annotation (unreviewed entries).

Sub-pathway: GMP from XMP (L-Gln route)
Step 1 of 1: GMP synthase (glutamine-hydrolyzing) (EC 6.3.5.2). Genes: Gmps (DYACAS_R07749, A0A7K5V757)
  XMP + L-glutamine + ATP + H2O = GMP + L-glutamate + AMP + diphosphate + 2 H(+) [RHEA:11680]

Pathway: GMP biosynthesis (purine metabolism) in Platysteira castanea.
